MapMan bin: External stimuli response > biotic stress > pathogen-associated molecular pattern (PAMP) > PTI (pattern-triggered immunity) network > bacterial elicitor response > non-canonical heterotrimeric G-protein complex > XLG atypical G-alpha component
Species: Arabidopsis thaliana
Database: MapMan bin assignment (Mercator4 X4, Ensembl Plants 39)
Identifier: 26.6.1.1.1.2.1
Parent bin: External stimuli response > biotic stress > pathogen-associated molecular pattern (PAMP) > PTI (pattern-triggered immunity) network > bacterial elicitor response > non-canonical heterotrimeric G-protein complex

Genes assigned to this bin (2):
- XLG2 (extra-large GTP-binding protein 2)
- XLG3 (extra-large GTP-binding protein 3)
